L-leucine biosynthesis in Paenibacillus piri

Class: Amino-acid biosynthesis. Proteins placed by automatic annotation (unreviewed entries).

Sub-pathway: L-leucine from 3-methyl-2-oxobutanoate
Step 1 of 4: 2-isopropylmalate synthase (EC 2.3.3.13). Genes: leuA (E1757_22965, A0A4R5KJ51), leuA (E1757_18350, A0A4R5KM88)
  3-methyl-2-oxobutanoate + acetyl-CoA + H2O = (2S)-2-isopropylmalate + CoA + H(+) [RHEA:21524]
Step 2 of 4: 3-isopropylmalate dehydratase (EC 4.2.1.33). Genes: leuC (E1757_16255, A0A4R5KM24), leuD (E1757_16250, A0A4R5KNY8)
  (2R,3S)-3-isopropylmalate = (2S)-2-isopropylmalate [RHEA:32287]
Step 3 of 4: 3-isopropylmalate dehydrogenase (EC 1.1.1.85). Genes: leuB (E1757_18365, A0A4V6PIH1)
  (2R,3S)-3-isopropylmalate + NAD(+) = 4-methyl-2-oxopentanoate + CO2 + NADH [RHEA:32271]
Step 4 of 4: branched-chain-amino-acid transaminase (EC 2.6.1.42). Genes: E1757_14035 (A0A4R5KQY8)
  L-isoleucine + 2-oxoglutarate = (S)-3-methyl-2-oxopentanoate + L-glutamate [RHEA:24801]
  L-leucine + 2-oxoglutarate = 4-methyl-2-oxopentanoate + L-glutamate [RHEA:18321]
  L-valine + 2-oxoglutarate = 3-methyl-2-oxobutanoate + L-glutamate [RHEA:24813]
Step 4 of 4: branched-chain-amino-acid transaminase (EC 2.6.1.42). Genes: ilvE (E1757_13730, A0A4R5KRP5)
  L-valine + 2-oxoglutarate = 3-methyl-2-oxobutanoate + L-glutamate [RHEA:24813]
  L-leucine + 2-oxoglutarate = 4-methyl-2-oxopentanoate + L-glutamate [RHEA:18321]
  L-isoleucine + 2-oxoglutarate = (S)-3-methyl-2-oxopentanoate + L-glutamate [RHEA:24801]

Not placed at a step:
Other members. Genes: E1757_17440 (A0A4R5KN55)
